Phosphatidylethanolamine biosynthesis in Pyricularia oryzae 70-15

Class: Phospholipid metabolism. Proteins placed by automatic annotation (unreviewed entries).

Sub-pathway: phosphatidylethanolamine from CDP-diacylglycerol
Step 1 of 2: CDP-diacylglycerol--serine O-phosphatidyltransferase (EC 2.7.8.8). Genes: MGG_03550 (G4N7P1)
  a CDP-1,2-diacyl-sn-glycerol + L-serine = a 1,2-diacyl-sn-glycero-3-phospho-L-serine + CMP + H(+) [RHEA:16913]
Step 2 of 2: phosphatidylserine decarboxylase (EC 4.1.1.65). Genes: PSD1 (MGG_09213, G4MPS4), PSD2 (MGG_07037, G4MZP7)
  a 1,2-diacyl-sn-glycero-3-phospho-L-serine + H(+) = a 1,2-diacyl-sn-glycero-3-phosphoethanolamine + CO2 [RHEA:20828]

Not placed at a step:
Other members. Genes: MGG_00943 (G4NDD4)
